Organism: Kangiella spongicola. Proteins placed by automatic annotation (unreviewed entries).

Sub-pathway: CDP-diacylglycerol from sn-glycerol 3-phosphate
Step 1 of 3: glycerol-3-phosphate 1-O-acyltransferase (EC 2.3.1.15). Genes: plsB (DL796_03700, A0A318D4K9)
  sn-glycerol 3-phosphate + an acyl-CoA = a 1-acyl-sn-glycero-3-phosphate + CoA [RHEA:15325]
Step 3 of 3: phosphatidate cytidylyltransferase (EC 2.7.7.41). Genes: DL796_00925 (A0A318D470), DL796_07100 (A0A318D5N3)
  a 1,2-diacyl-sn-glycero-3-phosphate + CTP + H(+) = a CDP-1,2-diacyl-sn-glycerol + diphosphate [RHEA:16229]

Pathway: CDP-diacylglycerol biosynthesis (phospholipid metabolism) in Kangiella spongicola.
